Organism: Cucumis sativus
Source: CucumberCyc enzyme list, placed on PMN pathways by enzyme name (computationally predicted pathway/genome database)

Steps:
1. UDP-α-D-glucose + sulfite + H+ => UDP-α-D-sulfoquinovopyranose + H2O (EC 3.13.1.1)
   enzyme: UDP-sulfoquinovose synthase, encoded by Cucsa.299420
2. UDP-α-D-sulfoquinovopyranose + a 1,2-diacyl-sn-glycerol => a 1,2-diacyl-3-(6-sulfo-α-D-quinovosyl)-sn-glycerol + UDP + H+ (EC 2.4.1)
   enzyme: sulfoquinovosyldiacylglycerol synthase, encoded by Cucsa.176160

Genes (2): Cucsa.299420, Cucsa.176160

Pathway name: sulfoquinovosyl diacylglycerol biosynthesis

Identifier: PWYQT-4427
Synonyms: SQDG biosynthesis
Pathway class: Fatty Acid and Lipid Biosynthesis
Evidence in the reference record: computational

Summary (from the reference record of this pathway):
Photosynthetic membranes, such as plant chloroplast membranes, need a certain amount of anionic lipids for their proper function. These anionic lipids can be either provided as phospholipids (i.e. phosphatidylglycerol) or sulfolipids (i.e. sulfoquinovosyldiacylglycerol or SQDG). SQDG is also classified as a glycolipid. However the characteristic structure of SQDG is the unique head group constituent sulfoquinovose, which is a derivative of glucose where 6-hydroxy is replaced by sulfonate. The synthesis of SQDG is not crucial under normal growth condition. It only becomes important when phosphate is limited[PMID 9465123]. Under such conditions, the increase of SQDG levels compensates the decrease of phospholipids and ensures a constant proportion of anionic lipids in chloroplast membranes [PMID 14675442].
